# Biosynthesis of various plant secondary metabolites - Arthrobacter jinronghuae
KEGG pathway ajr00999
Organism: Arthrobacter jinronghuae (Prokaryotes > Bacteria > Actinomycetota > Arthrobacter)
Projected from a reference pathway through KEGG orthologs, so not all of it need apply to this organism.
Only part of this genome's gene assignments is listed here.
Class: Metabolism > Biosynthesis of other secondary metabolites

[Reactions]
  L-Methionine => S-Adenosyl-L-methionine. Orthophosphate + Diphosphate + S-Adenosyl-L-methionine <=> ATP + L-Methionine + H2O (R00177, EC 2.5.1.6). Catalysed by S-adenosylmethionine synthetase: metK (N2K98_09790).
  cis-beta-D-Glucosyl-2-hydroxycinnamate => cis-2-Hydroxycinnamate. cis-beta-D-Glucosyl-2-hydroxycinnamate + H2O <=> cis-2-Hydroxycinnamate + D-Glucose (R04998, EC 3.2.1.21). Catalysed by beta-glucosidase: N2K98_03200, N2K98_06030, N2K98_08690; beta-glucosidase: N2K98_08800, N2K98_14085.
